# Protein modification > glycosylation > N-linked glycosylation > dolichol-phosphate-linked oligosaccharide precursor assembly > alpha-1,3-mannosyltransferase (ALG3)

Organism: Cardamine hirsuta
Source: MapMan bin assignment (PLAZA 5.0)

Genes assigned to this bin (1):
- CARHR143130

Identifier: 18.1.1.4.7
Parent bin: Protein modification > glycosylation > N-linked glycosylation > dolichol-phosphate-linked oligosaccharide precursor assembly
